RNA biosynthesis > RNA polymerase II-dependent transcription > transcription co-activation > TFIId complex > TATA-box-binding component
Panicum hallii, MapMan bin assignment (PLAZA 5.0)

Identifier: 15.3.4.2.1
Parent bin: RNA biosynthesis > RNA polymerase II-dependent transcription > transcription co-activation > TFIId complex

Genes assigned to this bin (3):
- Pahal.9G242400
- Pahal.9G145900
- Pahal.9G188900
